N(7)-methylguanine-tRNA biosynthesis in Daphnia dolichocephala

Class: tRNA modification. Proteins placed by automatic annotation (unreviewed entries).

Member: tRNA (guanine(46)-N(7))-methyltransferase (EC 2.1.1.33). Genes: EOG090X0BSB (A0A4Y7M139)
  guanosine(46) in tRNA + S-adenosyl-L-methionine = N(7)-methylguanosine(46) in tRNA + S-adenosyl-L-homocysteine [RHEA:42708]
